Porphyromonas gingivalis W50
============================

Carbohydrate-active enzymes of this genome, by CAZy family (locus or protein name [GenBank protein]).
Taxonomy ID: 837
Lineage: cellular organisms; Bacteria; Pseudomonadati; FCB group; Bacteroidota/Chlorobiota group; Bacteroidota; Bacteroidia; Bacteroidales; Porphyromonadaceae; Porphyromonas
Glycoside Hydrolases (GH) in 26 proteins; GlycosylTransferases (GT) in 31 proteins; Carbohydrate Esterases (CE) in 2 proteins; Carbohydrate-Binding Modules (CBM) in 5 proteins

GH2 (3): MCS25_03010 [USI98403.1]; MCS25_00170 [USI97881.1]; MCS25_04090 [USI98583.1]
GH3 (1): MCS25_00065 [USI97863.1]
GH13 (2): MCS25_08125 [USI97474.1]; MCS25_04095 [USI98584.1]
GH20 (1): MCS25_00205 [USI97888.1]
GH23 (1): MCS25_05535 [USI97020.1]
GH23+CBM50 (1): MCS25_00660 [USI97968.1]
GH27 (1): MCS25_00385 [USI97923.1]
GH29 (2): MCS25_08515 [USI97547.1]; MCS25_07900 [USI97433.1]
GH33 (1): MCS25_01630 [USI98147.1]
GH57 (1): MCS25_07615 [USI97380.1]
GH73+CBM50+CBM50 (1): MCS25_00350 [USI97916.1]
GH92 (6): immunoreactive 89kD antigen PG87 [AAD51075.1]; immunoreactive 87kD antigen PG92 [AAD51077.1]; MCS25_07725 [USI97402.1]; MCS25_04120 [USI98589.1]; MCS25_04440 [USI98647.1]; MCS25_07730 [USI97403.1]
GH108 (1): MCS25_01380 [USI98101.1]
GH109 (1): MCS25_03005 [USI98402.1]
GH133 (1): MCS25_07605 [USI97379.1]
GH171 (1): MCS25_01120 [USI98050.1]
GT2 (11): MCS25_10235 [USI97846.1]; MCS25_04190 [USI98602.1]; MCS25_01250 [USI98076.1]; MCS25_08500 [USI97544.1]; MCS25_01465 [USI98760.1]; MCS25_01565 [USI98134.1]; MCS25_00555 [USI97948.1]; MCS25_05215 [USI98796.1]; MCS25_08065 [USI97465.1]; MCS25_03390 [USI98472.1]; MCS25_01390 [USI98103.1]
GT3 (1): MCS25_04745 [USI98703.1]
GT4 (7): MCS25_06080 [USI97109.1]; MCS25_07610 [USI98816.1]; MCS25_00515 [USI97940.1]; MCS25_05245 [USI96966.1]; MCS25_06075 [USI97108.1]; MCS25_00605 [USI97958.1]; MCS25_05220 [USI96961.1]
GT5 (1): MCS25_08305 (fragment) [USI97508.1]
GT9 (1): MCS25_05265 [USI96970.1]
GT19 (1): MCS25_09925 (LpxB) [USI97797.1]
GT26 (1): MCS25_00560 [USI97949.1]
GT28 (1): MCS25_02660 (MurG) [USI98337.1]
GT30 (1): MCS25_07065 [USI97284.1]
GT35 (1): MCS25_03160 (GlgP) [USI98429.1]
GT51 (1): MCS25_03595 [USI98505.1]
GT119 (2): MCS25_06290 (RodA) [USI97149.1]; MCS25_02655 [USI98336.1]
GT122 (1): MCS25_05225 [USI96962.1]
GTnc (1): MCS25_04045 [USI98575.1]
CE4 (1): MCS25_09845 [USI97783.1]
CE11 (1): MCS25_00325 [USI97911.1]
CBM20+CBM20+GH77 (1): MCS25_03465 [USI98483.1]
CBM50 (1): MCS25_10070 [USI97823.1]
CBM50+CBM50 (1): MCS25_09870 [USI97788.1]